One subsystem of Path2Models BMID000000141477, a genome-scale metabolic model of Tuber melanosporum (strain Mel28): 13 reactions and 10 genes.
The model assigns no subsystems; reactions are grouped by the KEGG pathway of their KEGG reaction, so a group may be only a fragment of its pathway. Arrows are two-way because the pipeline did not curate directions.

reaction | equation | compartment | EC | gene rule | PMID
acyl-CoA: phytosphingosine N-acyltransferase | CoA + N-acyl-4-hydroxysphinganine <-> acyl-CoA + 4-hydroxysphinganine | intracellular | 2.3.1.24 | GSTUM_00004831001 or GSTUM_00010169001 | -
acyl-CoA:sphingosine N-acyltransferase | H(+) + CoA + N-acyl-sphinganine <-> sphinganine + acyl-CoA | intracellular | 2.3.1.24 | GSTUM_00004831001 or GSTUM_00010169001 | -
N-acylsphingosine amidohydrolase | H2O + N-acyl-sphinganine <-> sphinganine + fatty acid anion | intracellular | 3.5.1.23 | GSTUM_00003481001 | -
Phytoceramide amidohydrolase | H2O + N-acyl-4-hydroxysphinganine <-> fatty acid anion + 4-hydroxysphinganine | intracellular | 3.5.1.23 | GSTUM_00004831001 or GSTUM_00010169001 | -
Sphinganine, NADPH: oxygen oxidoreductase (4-hydroxylating) | H2O + NADP(+) + 4-hydroxysphinganine <-> H(+) + sphinganine + dioxygen + NADPH | intracellular | 1.14.-.-, 1.14.13.169 | GSTUM_00008990001 | -
R06519 | AH2 + dioxygen + N-acyl-sphinganine <-> N-acylsphingosine + 2 H2O + an oxidized electron acceptor | intracellular | 1.14.-.- | GSTUM_00003900001 | -
UDP-glucose:N-acylsphingosine D-glucosyltransferase | H(+) + UDP + beta-D-glucosyl-(1<->1)-ceramide <-> N-acylsphingosine + UDP-D-glucose(2-) | intracellular | 2.4.1.80 | GSTUM_00011684001 | -
D-Glucosyl-N-acylsphingosine glucohydrolase | H2O + beta-D-glucosyl-(1<->1)-ceramide <-> N-acylsphingosine + D-glucopyranose | intracellular | 3.2.1.45, 3.2.1.62 | GSTUM_00011684001 | -
Dihydroceramide, NADPH: oxygen oxidoreductase (4-hydroxylating) | H2O + NADP(+) + N-acyl-4-hydroxysphinganine <-> H(+) + dioxygen + NADPH + N-acyl-sphinganine | intracellular | - | GSTUM_00008990001 | -
Palmitoyl-CoA:L-serine C-palmitoyltransferase (decarboxylating) | H(+) + L-serine + palmitoyl-CoA <-> CoA + CO(2) + 3-dehydro-D-sphinganine | intracellular | 2.3.1.50 | GSTUM_00007679001 or GSTUM_00010652001 | -
Sphinganine-1-phosphate pamlmitaldehyde-lyase | (2S,3R)-2-azaniumyl-3-hydroxyoctadecyl phosphate <-> phosphoethanolamine + hexadecanal | intracellular | 4.1.2.27 | GSTUM_00005905001 | -
sphingosine-1-phosphate palmitaldehyde-lyase (phosphoethanolamine-forming) | trans-hexadec-2-enal + phosphoethanolamine <-> sphingosine 1-phosphate | intracellular | 4.1.2.-, 4.1.2.27 | GSTUM_00005905001 | -
Sulfatide sulfohydrolase | 2 H(+) + D-galactosyl-N-acylsphingosine + sulfate <-> galactosylceramide sulfate + H2O | intracellular | 3.1.6.1, 3.1.6.8 | GSTUM_00006469001 | -

Subsystem: Sphingolipid metabolism